Acetyl-CoA biosynthesis in Pedobacter chinensis

Class: Metabolic intermediate biosynthesis. Proteins placed by automatic annotation (unreviewed entries).

Sub-pathway: acetyl-CoA from acetate
Step 1 of 2: acetate kinase (EC 2.7.2.1). Genes: ackA (DU508_03055, A0A369Q3A7)
  acetate + ATP = acetyl phosphate + ADP [RHEA:11352]
Step 2 of 2: phosphate acetyltransferase (EC 2.3.1.8). Genes: DU508_03050 (A0A369Q0X9)
  acetyl-CoA + phosphate = acetyl phosphate + CoA [RHEA:19521]
